L-tryptophan biosynthesis in Fictibacillus enclensis

Class: Amino-acid biosynthesis. Proteins placed by automatic annotation (unreviewed entries).

Sub-pathway: L-tryptophan from chorismate
Step 1 of 5: anthranilate synthase (EC 4.1.3.27). Genes: trpE (AS030_12115, A0A0V8J8R0)
  chorismate + L-glutamine = anthranilate + pyruvate + L-glutamate + H(+) [RHEA:21732]
Step 2 of 5: anthranilate phosphoribosyltransferase (EC 2.4.2.18). Genes: trpD (AS030_08810, A0A0V8JEY4)
  N-(5-phospho-beta-D-ribosyl)anthranilate + diphosphate = 5-phospho-alpha-D-ribose 1-diphosphate + anthranilate [RHEA:11768]
Step 3 of 5: phosphoribosylanthranilate isomerase (EC 5.3.1.24). Genes: trpF (AS030_08800, A0A0V8JF54)
  N-(5-phospho-beta-D-ribosyl)anthranilate = 1-(2-carboxyphenylamino)-1-deoxy-D-ribulose 5-phosphate [RHEA:21540]
Step 4 of 5: indole-3-glycerol-phosphate synthase (EC 4.1.1.48). Genes: trpC (AS030_08805, A0A0V8JF39)
  1-(2-carboxyphenylamino)-1-deoxy-D-ribulose 5-phosphate + H(+) = (1S,2R)-1-C-(indol-3-yl)glycerol 3-phosphate + CO2 + H2O [RHEA:23476]
Step 5 of 5: tryptophan synthase (EC 4.2.1.20). Genes: trpB (AS030_08795, A0A0V8JFA3), trpA (AS030_08790, A0A0V8JG40)
  (1S,2R)-1-C-(indol-3-yl)glycerol 3-phosphate + L-serine = D-glyceraldehyde 3-phosphate + L-tryptophan + H2O [RHEA:10532]
